Thiamine biosynthesis in Thiopseudomonas alkaliphila B4199

Genome GCF_001267175.1 (Gammaproteobacteria); 7 of 11 orthologous groups present.

- ThiC, 4-amino-2-methyl-5-hydroxymethylpyrimidine (HMP) synthase ThiC (COG0422; EC 4.1.99.17): AKN87_RS05735 (WP_053102767.1, 627 aa)
  5-amino-1-(5-phospho-beta-D-ribosyl)imidazole + S-adenosyl-L-methionine = 4-amino-2-methyl-5-(phosphooxymethyl)pyrimidine + CO + 5'-deoxyadenosine + formate + L-methionine + 3 H(+)
- ThiD, Hydroxymethylpyrimidine/phosphomethylpyrimidine kinase (COG0351; EC 2.7.1.49;EC 2.7.4.7): AKN87_RS00215 (WP_053102122.1, 271 aa)
  4-amino-5-hydroxymethyl-2-methylpyrimidine + ATP = 4-amino-2-methyl-5-(phosphooxymethyl)pyrimidine + ADP + H(+); 4-amino-2-methyl-5-(phosphooxymethyl)pyrimidine + ATP = 4-amino-2-methyl-5-(diphosphooxymethyl)pyrimidine + ADP
- ThiS, Sulfur carrier protein ThiS (COG2104): AKN87_RS07740 (WP_053103043.1, 66 aa), AKN87_RS08955 (WP_053100814.1, 66 aa)
- ThiE, Thiamine monophosphate synthase (COG0352; EC 2.5.1.3): AKN87_RS00210 (WP_053102121.1, 205 aa), AKN87_RS00395 (WP_053102147.1, 316 aa)
  (1) 2-[(2R,5Z)-2-carboxy-4-methylthiazol-5(2H)-ylidene]ethyl phosphate + 4-amino-2-methyl-5-(diphosphooxymethyl)pyrimidine + 2 H(+) = thiamine phosphate + CO2 + diphosphate. (2) 2-(2-carboxy-4-methylthiazol-5-yl)ethyl phosphate + 4-amino-2-methyl-5-(diphosphooxymethyl)pyrimidine + 2 H(+) = thiamine phosphate + CO2 + diphosphate. (3) 4-methyl-5-(2-phosphooxyethyl)-thiazole + 4-amino-2-methyl-5-(diphosphooxymethyl)pyrimidine + H(+) = thiamine phosphate + diphosphate
- ThiI, Adenylyl- and sulfurtransferase ThiI (COG0301; EC 2.8.1.4): AKN87_RS06875 (WP_053102908.1, 488 aa)
  [ThiI sulfur-carrier protein]-S-sulfanyl-L-cysteine + a uridine in tRNA + 2 reduced [2Fe-2S]-[ferredoxin] + ATP + H(+) = [ThiI sulfur-carrier protein]-L-cysteine + a 4-thiouridine in tRNA + 2 oxidized [2Fe-2S]-[ferredoxin] + AMP + diphosphate
- ThiG, Thiazole synthase ThiGH, ThiG subunit (COG2022; EC 2.8.1.10): AKN87_RS07735 (WP_053103042.1, 266 aa), AKN87_RS08960 (WP_053100815.1, 264 aa)
  [ThiS sulfur-carrier protein]-C-terminal-Gly-aminoethanethioate + 2-iminoacetate + 1-deoxy-D-xylulose 5-phosphate = [ThiS sulfur-carrier protein]-C-terminal Gly-Gly + 2-[(2R,5Z)-2-carboxy-4-methylthiazol-5(2H)-ylidene]ethyl phosphate + 2 H2O + H(+)
- ThiL, Thiamine monophosphate kinase (COG0611; EC 2.7.4.16): AKN87_RS10465 (WP_053103377.1, 313 aa)
  thiamine phosphate + ATP = thiamine diphosphate + ADP
Not found in this genome: ThiH (COG1060), ThiM (COG2145), ThiN (COG1564), ThiR (COG1992)
